L-tryptophan degradation via kynurenine pathway in Bradyrhizobium niftali

Class: Amino-acid degradation. Proteins placed by automatic annotation (unreviewed entries).

Sub-pathway: L-kynurenine from L-tryptophan
Step 1 of 2: tryptophan 2,3-dioxygenase (EC 1.13.11.11). Genes: kynA (E4K65_06860, A0A4Y9M400)
  L-tryptophan + O2 = N-formyl-L-kynurenine [RHEA:24536]
